Organism: Camelina sativa

Inferred computationally, by protein orthology, from the curated rice pathway; names of forms and residue numbers follow that pathway's proteins.

Steps (the source gives no order; links and order are inferred where one step's product is used by another):

1. Expression of CRL6
Outputs: Homologues of CRL6
Location: nucleoplasm
Where:
  Homologues of CRL6 = any of Csa11g069810, LOC104760482, Csa20g072120
Leads to: step 2

2. Expression of IAA6
Outputs: Homologues of OsIAA18 - Auxin-responsive Aux/IAA gene family member (LOC_OS05G44810)
Location: nucleoplasm
Positive regulators: Homologues of CRL6
Where:
  Homologues of OsIAA18 - Auxin-responsive Aux/IAA gene family member (LOC_OS05G44810) = any of LOC104758515, LOC104765490, LOC104781417, LOC104778118, LOC104742705, LOC104745982

3. Expression of FSM
Outputs: Homologues of FSM
Location: nucleoplasm
Where:
  Homologues of FSM = any of Csa16g022770, Csa07g028290, LOC104787532

Genes (12): Csa07g028290, Csa11g069810, Csa16g022770, Csa20g072120, LOC104742705, LOC104745982, LOC104758515, LOC104760482, LOC104765490, LOC104778118, LOC104781417, LOC104787532

Pathway: Crown root development
Plant Reactome R-CST-9030680

Part of: Root structure development